(R)-mevalonate biosynthesis in Melospiza melodia

Class: Metabolic intermediate biosynthesis. Proteins placed by automatic annotation (unreviewed entries).

Sub-pathway: (R)-mevalonate from acetyl-CoA
Step 2 of 3: hydroxymethylglutaryl-CoA synthase (EC 2.3.3.10). Genes: Hmgcs1 (MELMEL_R02512, A0A7K4Q2R5), Hmgcs2 (MELMEL_R12405, A0A7K4Q8R6)
  acetoacetyl-CoA + acetyl-CoA + H2O = (3S)-3-hydroxy-3-methylglutaryl-CoA + CoA + H(+) [RHEA:10188]
Step 3 of 3: hydroxymethylglutaryl-CoA reductase (NADPH) (EC 1.1.1.34). Genes: Hmgcr (MELMEL_R10675, A0A7K4Q3A8)
  (R)-mevalonate + 2 NADP(+) + CoA = (3S)-3-hydroxy-3-methylglutaryl-CoA + 2 NADPH + 2 H(+) [RHEA:15989]
